Organism: Sphingorhabdus profundilacus. Proteins placed by automatic annotation (unreviewed entries).

Sub-pathway: glutathione from L-cysteine and L-glutamate
Step 2 of 2: glutathione synthase (EC 6.3.2.3). Genes: gshB (EUU23_07325, A0A6I4M000)
  gamma-L-glutamyl-L-cysteine + glycine + ATP = glutathione + ADP + phosphate + H(+) [RHEA:13557]

Pathway: glutathione biosynthesis (sulfur metabolism) in Sphingorhabdus profundilacus.
